EMBL GEMs Sulfurimonas autotrophica DSM 16294: Glycolysis / Gluconeogenesis
Organism: Sulfurimonas autotrophica DSM 16294
19 reactions and 24 genes.
The model file names no subsystems; reactions are grouped by the subsystem or pathway that their identifiers have in BiGG, VMH, KEGG or MetaCyc, so a group may be only a fragment of its pathway.

1. Enolase, EC 4.2.1.11
   D-Glycerate 2-phosphate <=> H2O + Phosphoenolpyruvate  (cytosol)
   Genes: WP_013325913.1

2. Hexokinase (D-glucose:ATP), EC 2.7.1.2
   ATP + D-Glucose => ADP + D-Glucose 6-phosphate + H+  (cytosol)
   Genes: WP_013326282.1

3. Glucose-6-phosphate isomerase, EC 5.3.1.9
   D-Glucose 6-phosphate <=> D-Fructose 6-phosphate  (cytosol)
   Genes: WP_013326285.1

4. Phosphofructokinase, EC 2.7.1.11
   ATP + D-Fructose 6-phosphate => ADP + D-Fructose 1,6-bisphosphate + H+  (cytosol)
   Genes: WP_013327397.1

5. Fructose-bisphosphate aldolase, EC 4.1.2.13
   D-Fructose 1,6-bisphosphate <=> Dihydroxyacetone phosphate + Glyceraldehyde 3-phosphate  (cytosol)
   Genes: WP_013326268.1 or WP_013327486.1

6. Triose-phosphate isomerase, EC 5.3.1.1
   Dihydroxyacetone phosphate <=> Glyceraldehyde 3-phosphate  (cytosol)
   Genes: WP_013326338.1

7. Glyceraldehyde-3-phosphate dehydrogenase, EC 1.2.1.59
   Glyceraldehyde 3-phosphate + NAD+ + Phosphate <=> 3-Phospho-D-glyceroyl phosphate + H+ + NADH  (cytosol)
   Genes: WP_013326336.1

8. Glyceraldehyde-3-phosphate dehydrogenase (NAD(P)+) (phosphorylating), EC 1.2.1.59
   3-Phospho-D-glyceroyl phosphate + H+ + NADPH => Glyceraldehyde 3-phosphate + NADP+ + Phosphate  (cytosol)
   Genes: WP_013326274.1 or WP_013326336.1

9. Phosphoglycerate kinase, EC 2.7.2.3
   3-Phospho-D-glycerate + ATP <=> 3-Phospho-D-glyceroyl phosphate + ADP  (cytosol)
   Genes: WP_013326337.1

10. Fructose-bisphosphatase, EC 3.1.3.11
   D-Fructose 1,6-bisphosphate + H2O => D-Fructose 6-phosphate + Phosphate  (cytosol)
   Genes: WP_013326935.1

11. Pyruvate dehydrogenase, EC 2.3.1.12
   CoA + NAD+ + Pyruvate => Acetyl-CoA + CO2 + NADH  (cytosol)
   Genes: WP_013326290.1 and WP_013326359.1 and WP_013326362.1 and WP_013326363.1

12. Phosphoglycerate mutase, EC 5.4.2.12
   D-Glycerate 2-phosphate <=> 3-Phospho-D-glycerate  (cytosol)
   Genes: WP_013326293.1 or WP_013326370.1 or WP_013326464.1

13. Pyruvate-ferredoxin oxidoreductase, EC 1.2.7.1, 1.2.7.11
   CoA + Pyruvate + 2 Oxidized ferredoxin => Acetyl-CoA + CO2 + H+ + 2 Reduced ferredoxin  (cytosol)

14. Phosphoenolpyruvate synthase, EC 2.7.9.2
   ATP + H2O + Pyruvate => AMP + 2 H+ + Phosphoenolpyruvate + Phosphate  (cytosol)
   Genes: WP_013326266.1

15. 1,4-alpha-glucan branching enzyme (glycogen -> bglycogen), EC 2.4.1.18
   Glycogen => Branching glycogen  (cytosol)
   Genes: WP_013326284.1

16. Glycogen debranching enzyme (bglycogen -> glycogen), EC 2.4.1.18
   Branching glycogen => Glycogen  (cytosol)

17. Glycogen phosphorylase
   Glycogen + Phosphate => D-Glucose 1-phosphate  (cytosol)
   Genes: WP_013326272.1 or WP_013326284.1

18. Glucose-1-phosphate adenylyltransferase, EC 2.7.7.27
   ATP + D-Glucose 1-phosphate + H+ => ADPglucose + Diphosphate  (cytosol)

19. Glycogen synthase (ADPGlc), EC 2.4.1.21
   ADPglucose => ADP + Glycogen + H+  (cytosol)
   Genes: WP_013326281.1 or WP_013326283.1 or WP_013327359.1

Genes: WP_013325913.1, WP_013326268.1, WP_013327486.1, WP_013326935.1, WP_013326336.1, WP_013326274.1, WP_013326284.1, WP_013326272.1, WP_013326281.1, WP_013326283.1, WP_013327359.1, WP_013326282.1, WP_013326290.1, WP_013326359.1, WP_013326362.1, WP_013326363.1, WP_013327397.1, WP_013326285.1, WP_013326337.1, WP_013326293.1, WP_013326370.1, WP_013326464.1, WP_013326266.1, WP_013326338.1